Coenzyme metabolism > FMN/FAD biosynthesis > bifunctional GTP cyclohydrolase II (RibA) and DHBP synthase (RibB)
Pisum sativum, MapMan bin assignment (PLAZA 5.0)

Identifier: 7.10.3
Parent bin: Coenzyme metabolism > FMN/FAD biosynthesis

Genes assigned to this bin (2):
- Psat1g215720
- Psat7g104320
